A KEGG organism pathway
Organism: Burkholderia stagnalis (Prokaryotes > Bacteria > Betaproteobacteria > Burkholderia)
Projected from a reference pathway through KEGG orthologs, so not all of it need apply to this organism.

Reactions:
- L-Tryptophan => L-Formylkynurenine. L-Tryptophan + Oxygen <=> L-Formylkynurenine (R00678, EC 1.13.11.11). Catalysed by tryptophan 2,3-dioxygenase: WT74_13745.
- L-Formylkynurenine => L-Kynurenine. L-Formylkynurenine + H2O <=> Formate + L-Kynurenine (R01959, EC 3.5.1.9). Catalysed by arylformamidase: WT74_13735.
- 3-Hydroxy-L-kynurenine => 3-Hydroxyanthranilate. 3-Hydroxy-L-kynurenine + H2O <=> 3-Hydroxyanthranilate + L-Alanine (R02668, EC 3.7.1.3). Catalysed by kynureninase: WT74_13740.
- 5-Hydroxy-L-tryptophan => Serotonin. 5-Hydroxy-L-tryptophan <=> Serotonin + CO2 (R02701, EC 4.1.1.28). Catalysed by aromatic-L-amino-acid/L-tryptophan decarboxylase: WT74_21605.
- L-Tryptophan => Tryptamine. L-Tryptophan <=> Tryptamine + CO2 (R00685, EC 4.1.1.105, 4.1.1.28). Catalysed by aromatic-L-amino-acid/L-tryptophan decarboxylase: WT74_21605.
- 3-Hydroxyanthranilate => Cinnavalininate. 2 3-Hydroxyanthranilate + 4 Oxygen <=> Cinnavalininate + 2 Superoxide + 2 Hydrogen peroxide + 2 H+ (R02670, EC 1.11.1.21, 1.11.1.6). Catalysed by catalase: WT74_00155, WT74_06400, WT74_24395, WT74_28075; catalase-peroxidase: WT74_03545.
- Indole-3-acetaldehyde => Indole-3-acetate. Indole-3-acetaldehyde + NAD+ + H2O <=> Indole-3-acetate + NADH + H+ (R02678, EC 1.2.1.3). Catalysed by aldehyde dehydrogenase (NAD+): WT74_04535, WT74_09280, WT74_12950, WT74_19070.
- (Indol-3-yl)acetamide => Indole-3-acetate. (Indol-3-yl)acetamide + H2O <=> Indole-3-acetate + Ammonia (R03096, EC 3.5.1.4). Catalysed by amidase: WT74_01295, WT74_28320.
- L-Formylkynurenine => Formylanthranilate. L-Formylkynurenine + H2O <=> Formylanthranilate + L-Alanine (R03936, EC 3.7.1.3). Catalysed by kynureninase: WT74_13740.
- Formylanthranilate => Anthranilate. Formylanthranilate + H2O <=> Formate + Anthranilate (R00988, EC 3.5.1.9). Catalysed by arylformamidase: WT74_13735.
- L-Kynurenine => Anthranilate. L-Kynurenine + H2O <=> Anthranilate + L-Alanine (R00987, EC 3.7.1.3). Catalysed by kynureninase: WT74_13740.
- 3-Hydroxykynurenamine => 4,8-Dihydroxyquinoline. 3-Hydroxykynurenamine + Oxygen <=> 4,8-Dihydroxyquinoline + Ammonia + Hydrogen peroxide (R04907, EC 1.4.3.4). Catalysed by monoamine oxidase: WT74_06290, WT74_06350.
- 2-Oxoadipate => Glutaryl-CoA. 2-Oxoadipate + CoA + NAD+ <=> Glutaryl-CoA + CO2 + NADH + H+ (R01933, EC 1.2.1.-). Catalysed by dihydrolipoyl dehydrogenase: WT74_07630, WT74_11155, WT74_18540; 2-oxoglutarate dehydrogenase E2 component (dihydrolipoamide succinyltransferase): WT74_07625.
- Glutaryl-CoA => Crotonoyl-CoA. Glutaryl-CoA + Electron-transferring flavoprotein <=> Crotonoyl-CoA + Reduced electron-transferring flavoprotein + CO2 (R02488, EC 1.3.8.6). Catalysed by glutaryl-CoA dehydrogenase: WT74_03975.
- Crotonoyl-CoA => (S)-3-Hydroxybutanoyl-CoA. (S)-3-Hydroxybutanoyl-CoA <=> Crotonoyl-CoA + H2O (R03026, EC 4.2.1.17). Catalysed by enoyl-CoA hydratase: WT74_02645.
- Acetoacetyl-CoA => Acetyl-CoA. 2 Acetyl-CoA <=> CoA + Acetoacetyl-CoA (R00238, EC 2.3.1.9). Catalysed by acetyl-CoA C-acetyltransferase: WT74_09355, WT74_09390, WT74_14695, WT74_15490, WT74_16800, WT74_17025, WT74_27315.
- 5-Hydroxy-N-formylkynurenine => 5-Hydroxykynurenine. 5-Hydroxy-N-formylkynurenine + H2O <=> 5-Hydroxykynurenine + Formate (R04911, EC 3.5.1.9). Catalysed by arylformamidase: WT74_13735.
- 5-Hydroxykynurenine => 5-Hydroxykynurenamine. 5-Hydroxykynurenamine + CO2 <=> 5-Hydroxykynurenine (R04909, EC 4.1.1.28). Catalysed by aromatic-L-amino-acid/L-tryptophan decarboxylase: WT74_21605.
- 5-Hydroxykynurenamine => 4,6-Dihydroxyquinoline. 5-Hydroxykynurenamine + H2O + Oxygen <=> 4,6-Dihydroxyquinoline + Ammonia + Hydrogen peroxide + H2O (R04908, EC 1.4.3.4). Catalysed by monoamine oxidase: WT74_06290, WT74_06350.
- Serotonin => 5-Hydroxyindoleacetaldehyde. Serotonin + H2O + Oxygen <=> 5-Hydroxyindoleacetaldehyde + Ammonia + Hydrogen peroxide (R02908, EC 1.4.3.4). Catalysed by monoamine oxidase: WT74_06290, WT74_06350.
- 5-Hydroxyindoleacetaldehyde => 5-Hydroxyindoleacetate. 5-Hydroxyindoleacetaldehyde + NAD+ + H2O <=> 5-Hydroxyindoleacetate + H+ + NADH (R04903, EC 1.2.1.3). Catalysed by aldehyde dehydrogenase (NAD+): WT74_04535, WT74_09280, WT74_12950, WT74_19070.
- Tryptamine => Indole-3-acetaldehyde. Tryptamine + H2O + Oxygen <=> Indole-3-acetaldehyde + Ammonia + Hydrogen peroxide (R02173, EC 1.4.3.4). Catalysed by monoamine oxidase: WT74_06290, WT74_06350.

This pathway is Tryptophan metabolism - Burkholderia stagnalis.
KEGG pathway bstg00380
Class: Metabolism > Amino acid metabolism
